ecModel_batch (Yeast-Species-GEMs, ec_Kluyveromyces_lactis_GEM): Reactions with no subsystem (part 6 of 17)
Organism: Kluyveromyces lactis
3409 reactions and 647 genes.

- H2O + (2E)-2-methylpropenoyl-CoA + 1.0443e-06 prot_Q6CJH2 -> (3S)-hydroxybutanoyl-CoA in the cytoplasm. (S)-3-Hydroxyisobutyryl-CoA hydro-lyase (reversible) (No1), encoded by EHD3.
- 67.328 prot_pool -> prot_Q6CJI5 in the cytoplasm. draw_prot_Q6CJI5, encoded by KRS1.
- 98.9574 prot_pool -> prot_Q6CJI9 in the cytoplasm. draw_prot_Q6CJI9, encoded by CHO2.
- 45.9902 prot_pool -> prot_Q6CJL3 in the cytoplasm. draw_prot_Q6CJL3, encoded by AAT2.
- 36.8223 prot_pool -> prot_Q6CJP3 in the cytoplasm. draw_prot_Q6CJP3, encoded by MDH3.
- 52.8287 prot_pool -> prot_Q6CJQ7 in the cytoplasm. draw_prot_Q6CJQ7, encoded by OSM1.
- 64.5737 prot_pool -> prot_Q6CJR2 in the cytoplasm. draw_prot_Q6CJR2, encoded by ALG8.
- 38.3546 prot_pool -> prot_Q6CJV5 in the cytoplasm. draw_prot_Q6CJV5, encoded by MEU1.
- 44.0512 prot_pool -> prot_Q6CJW8 in the cytoplasm. draw_prot_Q6CJW8, encoded by TYS1.
- 45.8037 prot_pool -> prot_Q6CJY2 in the cytoplasm. draw_prot_Q6CJY2, encoded by RNR2.
- 118.499 prot_pool -> prot_Q6CJY8 in the cytoplasm. draw_prot_Q6CJY8, encoded by PSD2.
- 50.1496 prot_pool -> prot_Q6CK18 in the cytoplasm. draw_prot_Q6CK18, encoded by GWT1.
- 24.1114 prot_pool -> prot_Q6CK24 in the cytoplasm. draw_prot_Q6CK24, encoded by PHS1.
- 47.4736 prot_pool -> prot_Q6CK45 in the cytoplasm. draw_prot_Q6CK45, encoded by AAT1.
- 25.2659 prot_pool -> prot_Q6CK57 in the cytoplasm. draw_prot_Q6CK57, encoded by ADK1.
- 32.7143 prot_pool -> prot_Q6CKA0 in the cytoplasm. draw_prot_Q6CKA0, encoded by ILV6.
- 46.7366 prot_pool -> prot_Q6CKA1 in the cytoplasm. draw_prot_Q6CKA1, encoded by IDP1.
- 41.9099 prot_pool -> prot_Q6CKC5 in the cytoplasm. draw_prot_Q6CKC5, encoded by HEM12.
- 55.2762 prot_pool -> prot_Q6CKE5 in the cytoplasm. draw_prot_Q6CKE5, encoded by MET7.
- 15.1733 prot_pool -> prot_Q6CKI8 in the cytoplasm. draw_prot_Q6CKI8, encoded by TRX3.
- 40.9281 prot_pool -> prot_Q6CKJ0 in the cytoplasm. draw_prot_Q6CKJ0, encoded by COQ2.
- 44.2574 prot_pool -> prot_Q6CKJ1 in the cytoplasm. draw_prot_Q6CKJ1, encoded by MVD1.
- 103.353 prot_pool -> prot_Q6CKK1 in the cytoplasm. draw_prot_Q6CKK1, encoded by GPH1.
- 56.0009 prot_pool -> prot_Q6CKK3 in the cytoplasm. draw_prot_Q6CKK3, encoded by ARO8.
- 30.4459 prot_pool -> prot_Q6CKK6 in the cytoplasm. draw_prot_Q6CKK6, encoded by CHO1.
- 83.1433 prot_pool -> prot_Q6CKK7 in the cytoplasm. draw_prot_Q6CKK7, encoded by POX1.
- 69.5654 prot_pool -> prot_Q6CKM1 in the cytoplasm. draw_prot_Q6CKM1, encoded by MET13.
- 38.8509 prot_pool -> prot_Q6CKM3 in the cytoplasm. draw_prot_Q6CKM3, encoded by PDB1.
- 54.0811 prot_pool -> prot_Q6CKN5 in the cytoplasm. draw_prot_Q6CKN5, encoded by CYS4.
- 37.9463 prot_pool -> prot_Q6CKN7 in the cytoplasm. draw_prot_Q6CKN7, encoded by HEM2.
- 54.7011 prot_pool -> prot_Q6CKW7 in the cytoplasm. draw_prot_Q6CKW7, encoded by GSH2.
- 47.9871 prot_pool -> prot_Q6CKY4 in the cytoplasm. draw_prot_Q6CKY4, encoded by RAM1.
- 39.2764 prot_pool -> prot_Q6CL12 in the cytoplasm. draw_prot_Q6CL12, encoded by HIS7.
- 38.7421 prot_pool -> prot_Q6CL27 in the cytoplasm. draw_prot_Q6CL27, encoded by GLO1.
- 51.9006 prot_pool -> prot_Q6CL29 in the cytoplasm. draw_prot_Q6CL29, encoded by URK1.
- 59.2216 prot_pool -> prot_Q6CL92 in the cytoplasm. draw_prot_Q6CL92, encoded by MSK1.
- 50.3983 prot_pool -> prot_Q6CL95 in the cytoplasm. draw_prot_Q6CL95, encoded by LAT1.
- 114.603 prot_pool -> prot_Q6CLA7 in the cytoplasm. draw_prot_Q6CLA7, encoded by KGD1.
- 49.2419 prot_pool -> prot_Q6CLB8 in the cytoplasm. draw_prot_Q6CLB8, encoded by KLLA0_F04235g.
- 24.5596 prot_pool -> prot_Q6CLC6 in the cytoplasm. draw_prot_Q6CLC6, encoded by NCE103.
- CO2 + H2O + 1.382e-10 prot_Q6CLC6 -> bicarbonate + H+ in the cytoplasm. bicarbonate formation (No1), encoded by NCE103.
- 75.9131 prot_pool -> prot_Q6CLD3 in the cytoplasm. draw_prot_Q6CLD3, encoded by LAP2.
- H2O + leukotriene A4 + 8.3417e-09 prot_Q6CLD3 -> (5S,6S)-di-HETE in the cytoplasm. leukotriene A4 hydrolase (No1), encoded by LAP2.
- (5S,6S)-di-HETE + 8.3417e-09 prot_Q6CLD3 -> H2O + leukotriene A4 in the cytoplasm. leukotriene A4 hydrolase (reversible) (No1), encoded by LAP2.
- H2O + leukotriene A4 + 8.3417e-09 prot_Q6CLD3 -> Delta(6)-trans,Delta(8)-cis-leukotriene B4 in the cytoplasm. leukotriene A4 hydrolase (No1), encoded by LAP2.
- Delta(6)-trans,Delta(8)-cis-leukotriene B4 + 8.3417e-09 prot_Q6CLD3 -> H2O + leukotriene A4 in the cytoplasm. leukotriene A4 hydrolase (reversible) (No1), encoded by LAP2.
- H2O + leukotriene A4 + 8.3417e-09 prot_Q6CLD3 -> leukotriene B4 in the cytoplasm. leukotriene A4 hydrolase (No1), encoded by LAP2.
- leukotriene B4 + 8.3417e-09 prot_Q6CLD3 -> H2O + leukotriene A4 in the cytoplasm. leukotriene A4 hydrolase (reversible) (No1), encoded by LAP2.
- H2O [nucleus] + leukotriene A4 [nucleus] + 8.3417e-09 prot_Q6CLD3 [cytoplasm] -> (5S,6S)-di-HETE [nucleus]. leukotriene A4 hydrolase (No1), encoded by LAP2.
- (5S,6S)-di-HETE [nucleus] + 8.3417e-09 prot_Q6CLD3 [cytoplasm] -> H2O [nucleus] + leukotriene A4 [nucleus]. leukotriene A4 hydrolase (reversible) (No1), encoded by LAP2.
- H2O [nucleus] + leukotriene A4 [nucleus] + 8.3417e-09 prot_Q6CLD3 [cytoplasm] -> Delta(6)-trans,Delta(8)-cis-leukotriene B4 [nucleus]. leukotriene A4 hydrolase (No1), encoded by LAP2.
- Delta(6)-trans,Delta(8)-cis-leukotriene B4 [nucleus] + 8.3417e-09 prot_Q6CLD3 [cytoplasm] -> H2O [nucleus] + leukotriene A4 [nucleus]. leukotriene A4 hydrolase (reversible) (No1), encoded by LAP2.
- H2O [nucleus] + leukotriene A4 [nucleus] + 8.3417e-09 prot_Q6CLD3 [cytoplasm] -> leukotriene B4 [nucleus]. leukotriene A4 hydrolase (No1), encoded by LAP2.
- leukotriene B4 [nucleus] + 8.3417e-09 prot_Q6CLD3 [cytoplasm] -> H2O [nucleus] + leukotriene A4 [nucleus]. leukotriene A4 hydrolase (reversible) (No1), encoded by LAP2.
- 65.3475 prot_pool -> prot_Q6CLD6 in the cytoplasm. draw_prot_Q6CLD6, encoded by ALG11.
- 34.1574 prot_pool -> prot_Q6CLH2 in the cytoplasm. draw_prot_Q6CLH2, encoded by BGL2.
- 107.099 prot_pool -> prot_Q6CLJ9 in the cytoplasm. draw_prot_Q6CLJ9, encoded by ALA1.
- 32.7195 prot_pool -> prot_Q6CLM1 in the cytoplasm. draw_prot_Q6CLM1, encoded by KLLA0_F01947g.
- 54.819 prot_pool -> prot_Q6CLQ5 in the cytoplasm. draw_prot_Q6CLQ5, encoded by SHM1.
- 24.0842 prot_pool -> prot_Q6CLR6 in the cytoplasm. draw_prot_Q6CLR6, encoded by HIS7.
- 41.4693 prot_pool -> prot_Q6CLS2 in the cytoplasm. draw_prot_Q6CLS2, encoded by LIP5.
- 34.5352 prot_pool -> prot_Q6CLS8 in the cytoplasm. draw_prot_Q6CLS8, encoded by CAR1.
- 50.3947 prot_pool -> prot_Q6CLX3 in the cytoplasm. draw_prot_Q6CLX3, encoded by TYR1.
- 34.8946 prot_pool -> prot_Q6CLY9 in the cytoplasm. draw_prot_Q6CLY9, encoded by ECM31.
- 51.0651 prot_pool -> prot_Q6CLZ5 in the cytoplasm. draw_prot_Q6CLZ5, encoded by MSY1.
- 40.4274 prot_pool -> prot_Q6CM42 in the cytoplasm. draw_prot_Q6CM42, encoded by AAH1.
- 36.7441 prot_pool -> prot_Q6CM48 in the cytoplasm. draw_prot_Q6CM48, encoded by LDH1.
- 134.661 prot_pool -> prot_Q6CM81 in the cytoplasm. draw_prot_Q6CM81, encoded by SPF1.
- ATP [cytoplasm] + H2O [cytoplasm] + Mn(2+) [cytoplasm] + 9.2593e-05 prot_Q6CM81 [cytoplasm] -> ADP [cytoplasm] + H+ [cytoplasm] + phosphate [cytoplasm] + Mn(2+) [endoplasmic reticulum]. Manganese-transporting ATPase 1 (EC 3.6.3.-) (No1), encoded by SPF1.
- ADP [cytoplasm] + H+ [cytoplasm] + phosphate [cytoplasm] + Mn(2+) [endoplasmic reticulum] + 2.8842e-07 prot_Q6CM81 [cytoplasm] -> ATP [cytoplasm] + H2O [cytoplasm] + Mn(2+) [cytoplasm]. Manganese-transporting ATPase 1 (EC 3.6.3.-) (reversible) (No1), encoded by SPF1.
- H+ [cytoplasm] + Mn(2+) [cytoplasm] -> H+ [extracellular] + Mn(2+) [extracellular]. Mn(2+) transport (reversible), encoded by HIP1.
- H+ [extracellular] + Mn(2+) [extracellular] -> H+ [cytoplasm] + Mn(2+) [cytoplasm]. Mn(2+) transport, encoded by HIP1.
- 24.4124 prot_pool -> prot_Q6CM87 in the cytoplasm. draw_prot_Q6CM87, encoded by UTR4.
- 61.706 prot_pool -> prot_Q6CMF5 in the cytoplasm. draw_prot_Q6CMF5, encoded by PET112.
- 62.794 prot_pool -> prot_Q6CMJ3 in the cytoplasm. draw_prot_Q6CMJ3, encoded by ILV1.
- 76.6512 prot_pool -> prot_Q6CMR0 in the cytoplasm. draw_prot_Q6CMR0, encoded by KLLA0_E18371g.
- H2O + oxygen + tyramine + 3.4722e-06 prot_Q6CMR0 -> ammonium + hydrogen peroxide + (4-hydroxyphenyl)acetaldehyde in the cytoplasm. Tyramine:oxygen oxidoreductase(deaminating)(flavin-containing) (No1), encoded by KLLA0_E18371g.
- H2O + oxygen + phenylethylamine + 1.3355e-05 prot_Q6CMR0 -> ammonium + hydrogen peroxide + phenylacetaldehyde in the cytoplasm. Phenethylamine:oxygen oxidoreductase (deaminating) (No1), encoded by KLLA0_E18371g.
- phenylacetaldehyde [cytoplasm] -> phenylacetaldehyde [extracellular]. phenylacetaldehyde transport, no gene assigned.
- phenylacetaldehyde [extracellular] -> phenylacetaldehyde [cytoplasm]. phenylacetaldehyde transport (reversible), no gene assigned.
- phenylacetaldehyde [cytoplasm] -> phenylacetaldehyde [mitochondrion]. phenylacetaldehyde transport, no gene assigned.
- phenylacetaldehyde [mitochondrion] -> phenylacetaldehyde [cytoplasm]. phenylacetaldehyde transport (reversible), no gene assigned.
- H2O + oxygen + trimethylenediamine + 3.4722e-06 prot_Q6CMR0 -> 3-aminopropanal + ammonium + hydrogen peroxide in the cytoplasm. primary-amine oxidase (No1), encoded by KLLA0_E18371g.
- H2O + oxygen + dopamine + 2.0576e-06 prot_Q6CMR0 -> ammonium + hydrogen peroxide + 3,4-dihydroxyphenylacetaldehyde in the cytoplasm. 4-(2-Aminoethyl)-1,2-benzenediol:oxygen oxidoreductase(deaminating)(flavin-containing) (No1), encoded by KLLA0_E18371g.
- H2O + oxygen + methylamine + 4.9603e-05 prot_Q6CMR0 -> ammonium + formaldehyde + hydrogen peroxide in the cytoplasm. methylamine:oxygen oxidoreductase (deaminating) (copper-containing) (No1), encoded by KLLA0_E18371g.
- 37.1615 prot_pool -> prot_Q6CMS8 in the cytoplasm. draw_prot_Q6CMS8, encoded by RAM2.
- 53.5456 prot_pool -> prot_Q6CMV1 in the cytoplasm. draw_prot_Q6CMV1, encoded by UGA2.
- 31.5289 prot_pool -> prot_Q6CMW4 in the cytoplasm. draw_prot_Q6CMW4, encoded by RER2.
- 49 prot_pool -> prot_Q6CMW6 in the cytoplasm. draw_prot_Q6CMW6, encoded by GPI18.
- 22.8454 prot_pool -> prot_Q6CMZ9 in the cytoplasm. draw_prot_Q6CMZ9, encoded by MDE1.
- S-methyl-5-thio-D-ribulose 1-phosphate + 1.6835e-05 prot_Q6CMZ9 -> 5-(methylsulfanyl)-2,3-dioxopentyl phosphate + H2O in the cytoplasm. 5-methylthio-5-deoxy-D-ribulose 1-phosphate dehydratase (No1), encoded by MDE1.
- 11.3321 prot_pool -> prot_Q6CN03 in the cytoplasm. draw_prot_Q6CN03, encoded by TRX2.
- 62.2642 prot_pool -> prot_Q6CN27 in the cytoplasm. draw_prot_Q6CN27, encoded by DIE2.
- 246.689 prot_pool -> prot_Q6CN46 in the cytoplasm. draw_prot_Q6CN46, encoded by URA2.
- 26.013 prot_pool -> prot_Q6CN60 in the cytoplasm. draw_prot_Q6CN60, encoded by RPE1.
- 70.1653 prot_pool -> prot_Q6CN76 in the cytoplasm. draw_prot_Q6CN76, encoded by GPI10.
- 61.613 prot_pool -> prot_Q6CN85 in the cytoplasm. draw_prot_Q6CN85, encoded by FET4.
- 50.8857 prot_pool -> prot_Q6CN93 in the cytoplasm. draw_prot_Q6CN93, encoded by DEG1.
- 46.6394 prot_pool -> prot_Q6CNE6 in the cytoplasm. draw_prot_Q6CNE6, encoded by PUS4.
- 61.9022 prot_pool -> prot_Q6CNG1 in the cytoplasm. draw_prot_Q6CNG1, encoded by PHO8.
- 42.0735 prot_pool -> prot_Q6CNG7 in the cytoplasm. draw_prot_Q6CNG7, encoded by DYS1.
- H2O [cytoplasm] + spermidine [cytoplasm] + ubiquinone-6 [mitochondrion] + 0.018519 prot_Q6CNG7 [cytoplasm] -> 4-aminobutanal [cytoplasm] + trimethylenediamine [cytoplasm] + ubiquinol-6 [mitochondrion]. deoxyhypusine synthase, cytosolic/mitochondrial (No1), encoded by DYS1.
- 31.0662 prot_pool -> prot_Q6CNG8 in the cytoplasm. draw_prot_Q6CNG8, encoded by IPK1.
- 20.3074 prot_pool -> prot_Q6CNJ3 in the cytoplasm. draw_prot_Q6CNJ3, encoded by SDH3.
- 27.4919 prot_pool -> prot_Q6CNK3 in the cytoplasm. draw_prot_Q6CNK3, encoded by GPM1.
- 128.171 prot_pool -> prot_Q6CNN2 in the cytoplasm. draw_prot_Q6CNN2, encoded by TSL1.
- 34.9783 prot_pool -> prot_Q6CNP7 in the cytoplasm. draw_prot_Q6CNP7, encoded by KLLA0_E10935g.
- H2O + oxygen + urate + 1.5347e-05 prot_Q6CNP7 -> hydrogen peroxide + 5-hydroxyisourate in the cytoplasm. urate:oxygen oxidoreductase (No1), encoded by KLLA0_E10935g.
- H2O + 5-hydroxyisourate + 1.1574e-05 prot_Q6CTL2 -> H+ + 5-hydroxy-2-oxo-4-ureido-2,5-dihydro-1H-imidazole-5-carboxylate in the cytoplasm. 5-hydroxyisourate amidohydrolase (No1), encoded by KLLA0_C11803g.
- 76.4299 prot_pool -> prot_Q6CNQ8 in the cytoplasm. draw_prot_Q6CNQ8, encoded by TRP5.
- 58.2645 prot_pool -> prot_Q6CNR2 in the cytoplasm. draw_prot_Q6CNR2, encoded by ACH1.
- 54.7928 prot_pool -> prot_Q6CNS1 in the cytoplasm. draw_prot_Q6CNS1, encoded by COX15.
- 99.3308 prot_pool -> prot_Q6CNT2 in the cytoplasm. draw_prot_Q6CNT2, encoded by TPS2.
- 56.5256 prot_pool -> prot_Q6CNU6 in the cytoplasm. draw_prot_Q6CNU6, encoded by MET3.
- 44.4299 prot_pool -> prot_Q6CNU8 in the cytoplasm. draw_prot_Q6CNU8, encoded by PDX1.
- 40.3482 prot_pool -> prot_Q6CNY1 in the cytoplasm. draw_prot_Q6CNY1, encoded by ARO2.
- 33.0956 prot_pool -> prot_Q6CP26 in the cytoplasm. draw_prot_Q6CP26, encoded by KLLA0_E08053g.
- 41.5141 prot_pool -> prot_Q6CP29 in the cytoplasm. draw_prot_Q6CP29, encoded by LYS1.
- 47.1113 prot_pool -> prot_Q6CP80 in the cytoplasm. draw_prot_Q6CP80, encoded by MAP2.
- 129.709 prot_pool -> prot_Q6CP92 in the cytoplasm. draw_prot_Q6CP92, encoded by ATH1.
- 16.1486 prot_pool -> prot_Q6CPE2 in the cytoplasm. draw_prot_Q6CPE2, encoded by SOD1.
- 2 H+ + 2 superoxide + 2.7778e-09 prot_Q6CPE2 -> hydrogen peroxide + oxygen in the cytoplasm. superoxide:superoxide oxidoreductase (No1), encoded by SOD1.
- hydrogen peroxide + oxygen + 2.7778e-09 prot_Q6CPE2 -> 2 H+ + 2 superoxide in the cytoplasm. superoxide:superoxide oxidoreductase (reversible) (No1), encoded by SOD1.
- 64.541 prot_pool -> prot_Q6CPE3 in the cytoplasm. draw_prot_Q6CPE3, encoded by KLLA0_E05545g.
- 60.0314 prot_pool -> prot_Q6CPN0 in the cytoplasm. draw_prot_Q6CPN0, encoded by ERG11.
- 34.7332 prot_pool -> prot_Q6CPP7 in the cytoplasm. draw_prot_Q6CPP7, encoded by THI80.
- 33.5082 prot_pool -> prot_Q6CPP8 in the cytoplasm. draw_prot_Q6CPP8, encoded by LSC1.
- 54.2544 prot_pool -> prot_Q6CPS8 in the cytoplasm. draw_prot_Q6CPS8, encoded by ARH1.
- pmet_r_0043 + 5.4897e-06 prot_Q6CPS8 -> 3-hexaprenyl-4,5-dihydroxybenzoic acid in the cytoplasm. 3-hexaprenyl-4,5-dihydroxybenzoate hydroxylase (No2), encoded by ARH1.
- 3-hexaprenyl-4,5-dihydroxybenzoic acid [cytoplasm] -> 3-hexaprenyl-4,5-dihydroxybenzoic acid [mitochondrion]. 3-hexaprenyl-4,5-dihydroxybenzoate transport, no gene assigned.
- 3-hexaprenyl-4,5-dihydroxybenzoic acid [mitochondrion] -> 3-hexaprenyl-4,5-dihydroxybenzoic acid [cytoplasm]. 3-hexaprenyl-4,5-dihydroxybenzoate transport (reversible), no gene assigned.
- 26.6841 prot_pool -> prot_Q6CPT2 in the cytoplasm. draw_prot_Q6CPT2, encoded by CAT5.
- 18.3649 prot_pool -> prot_Q6CPV3 in the cytoplasm. draw_prot_Q6CPV3, encoded by RIB4.
- 176.848 prot_pool -> prot_Q6CPW7 in the cytoplasm. draw_prot_Q6CPW7, encoded by DNF3.
- pmet_r_3813 [endoplasmic reticulum membrane] + 5.848e-07 prot_Q6CPW7 [cytoplasm] -> phosphatidyl-L-serine (1-16:0, 2-16:1) [Golgi membrane]. phosphatidyl-L-serine (1-16:0, 2-16:1) transport, ER membrane-Golgi membrane (No2), encoded by DNF3.
- phosphatidyl-L-serine (1-16:0, 2-16:1) -> pmet_r_3813_REV in the Golgi membrane. phosphatidyl-L-serine (1-16:0, 2-16:1) transport, ER membrane-Golgi membrane (reversible) (arm), encoded by NEO1 or DNF3.
- 5.848e-07 prot_Q6CU16 [cytoplasm] + pmet_r_3813_REV [Golgi membrane] -> phosphatidyl-L-serine (1-16:0, 2-16:1) [endoplasmic reticulum membrane]. phosphatidyl-L-serine (1-16:0, 2-16:1) transport, ER membrane-Golgi membrane (reversible) (No1), encoded by NEO1.
- phosphatidyl-L-serine (1-16:0, 2-16:1) [endoplasmic reticulum membrane] -> 0.733964 phosphatidyl-L-serine backbone [endoplasmic reticulum membrane] + 0.256429 C16:0 chain [cytoplasm] + 0.254413 C16:1 chain [cytoplasm]. phosphatidyl-L-serine (1-16:0, 2-16:1) [endoplasmic reticulum membrane] SLIME rxn, no gene assigned.
- phosphatidyl-L-serine backbone [endoplasmic reticulum membrane] -> phosphatidyl-L-serine backbone [cytoplasm]. phosphatidyl-L-serine transport, ER membrane-cytoplasm, no gene assigned.
- phosphatidyl-L-serine backbone [cytoplasm] -> phosphatidyl-L-serine backbone [endoplasmic reticulum membrane]. phosphatidyl-L-serine transport, ER membrane-cytoplasm (reversible), no gene assigned.
- phosphatidyl-L-serine (1-16:0, 2-16:1) [endoplasmic reticulum membrane] -> phosphatidyl-L-serine (1-16:0, 2-16:1) [mitochondrial membrane]. phosphatidyl-L-serine (1-16:0, 2-16:1) transport, ER membrane-mitochondrial membrane, no gene assigned.
- phosphatidyl-L-serine (1-16:0, 2-16:1) [mitochondrial membrane] -> phosphatidyl-L-serine (1-16:0, 2-16:1) [endoplasmic reticulum membrane]. phosphatidyl-L-serine (1-16:0, 2-16:1) transport, ER membrane-mitochondrial membrane (reversible), no gene assigned.
- phosphatidyl-L-serine (1-16:0, 2-16:1) [endoplasmic reticulum membrane] -> phosphatidyl-L-serine (1-16:0, 2-16:1) [vacuolar membrane]. phosphatidyl-L-serine (1-16:0, 2-16:1) transport, ER membrane-vacuolar membrane, no gene assigned.
- phosphatidyl-L-serine (1-16:0, 2-16:1) [vacuolar membrane] -> phosphatidyl-L-serine (1-16:0, 2-16:1) [endoplasmic reticulum membrane]. phosphatidyl-L-serine (1-16:0, 2-16:1) transport, ER membrane-vacuolar membrane (reversible), no gene assigned.
- phosphatidyl-L-serine (1-16:0, 2-16:1) -> pmet_r_3813 in the endoplasmic reticulum membrane. phosphatidyl-L-serine (1-16:0, 2-16:1) transport, ER membrane-Golgi membrane (arm), encoded by NEO1 or DNF3.
- pmet_r_3813 [endoplasmic reticulum membrane] + 5.848e-07 prot_Q6CU16 [cytoplasm] -> phosphatidyl-L-serine (1-16:0, 2-16:1) [Golgi membrane]. phosphatidyl-L-serine (1-16:0, 2-16:1) transport, ER membrane-Golgi membrane (No1), encoded by NEO1.
- phosphatidyl-L-serine (1-16:0, 2-16:1) [endoplasmic reticulum membrane] + 5.848e-07 prot_Q6CU16 [cytoplasm] -> phosphatidyl-L-serine (1-16:0, 2-16:1) [cell envelope]. phosphatidyl-L-serine (1-16:0, 2-16:1) transport, ER membrane-cell envelope (No1), encoded by NEO1.
- phosphatidyl-L-serine (1-16:0, 2-16:1) [cell envelope] + 5.848e-07 prot_Q6CU16 [cytoplasm] -> phosphatidyl-L-serine (1-16:0, 2-16:1) [endoplasmic reticulum membrane]. phosphatidyl-L-serine (1-16:0, 2-16:1) transport, ER membrane-cell envelope (reversible) (No1), encoded by NEO1.
- 5.848e-07 prot_Q6CPW7 [cytoplasm] + pmet_r_3813_REV [Golgi membrane] -> phosphatidyl-L-serine (1-16:0, 2-16:1) [endoplasmic reticulum membrane]. phosphatidyl-L-serine (1-16:0, 2-16:1) transport, ER membrane-Golgi membrane (reversible) (No2), encoded by DNF3.
- 5.848e-07 prot_Q6CPW7 [cytoplasm] + pmet_r_3814 [endoplasmic reticulum membrane] -> phosphatidyl-L-serine (1-16:1, 2-16:1) [Golgi membrane]. phosphatidyl-L-serine (1-16:1, 2-16:1) transport, ER membrane-Golgi membrane (No2), encoded by DNF3.
- phosphatidyl-L-serine (1-16:1, 2-16:1) -> pmet_r_3814_REV in the Golgi membrane. phosphatidyl-L-serine (1-16:1, 2-16:1) transport, ER membrane-Golgi membrane (reversible) (arm), encoded by NEO1 or DNF3.
- 5.848e-07 prot_Q6CU16 [cytoplasm] + pmet_r_3814_REV [Golgi membrane] -> phosphatidyl-L-serine (1-16:1, 2-16:1) [endoplasmic reticulum membrane]. phosphatidyl-L-serine (1-16:1, 2-16:1) transport, ER membrane-Golgi membrane (reversible) (No1), encoded by NEO1.
- phosphatidyl-L-serine (1-16:1, 2-16:1) [endoplasmic reticulum membrane] -> 0.731948 phosphatidyl-L-serine backbone [endoplasmic reticulum membrane] + 0.508826 C16:1 chain [cytoplasm]. phosphatidyl-L-serine (1-16:1, 2-16:1) [endoplasmic reticulum membrane] SLIME rxn, no gene assigned.
- phosphatidyl-L-serine (1-16:1, 2-16:1) [endoplasmic reticulum membrane] -> phosphatidyl-L-serine (1-16:1, 2-16:1) [mitochondrial membrane]. phosphatidyl-L-serine (1-16:1, 2-16:1) transport, ER membrane-mitochondrial membrane, no gene assigned.
- phosphatidyl-L-serine (1-16:1, 2-16:1) [mitochondrial membrane] -> phosphatidyl-L-serine (1-16:1, 2-16:1) [endoplasmic reticulum membrane]. phosphatidyl-L-serine (1-16:1, 2-16:1) transport, ER membrane-mitochondrial membrane (reversible), no gene assigned.
- phosphatidyl-L-serine (1-16:1, 2-16:1) [endoplasmic reticulum membrane] -> phosphatidyl-L-serine (1-16:1, 2-16:1) [vacuolar membrane]. phosphatidyl-L-serine (1-16:1, 2-16:1) transport, ER membrane-vacuolar membrane, no gene assigned.
- phosphatidyl-L-serine (1-16:1, 2-16:1) [vacuolar membrane] -> phosphatidyl-L-serine (1-16:1, 2-16:1) [endoplasmic reticulum membrane]. phosphatidyl-L-serine (1-16:1, 2-16:1) transport, ER membrane-vacuolar membrane (reversible), no gene assigned.
- phosphatidyl-L-serine (1-16:1, 2-16:1) -> pmet_r_3814 in the endoplasmic reticulum membrane. phosphatidyl-L-serine (1-16:1, 2-16:1) transport, ER membrane-Golgi membrane (arm), encoded by NEO1 or DNF3.
- 5.848e-07 prot_Q6CU16 [cytoplasm] + pmet_r_3814 [endoplasmic reticulum membrane] -> phosphatidyl-L-serine (1-16:1, 2-16:1) [Golgi membrane]. phosphatidyl-L-serine (1-16:1, 2-16:1) transport, ER membrane-Golgi membrane (No1), encoded by NEO1.
- phosphatidyl-L-serine (1-16:1, 2-16:1) [endoplasmic reticulum membrane] + 5.848e-07 prot_Q6CU16 [cytoplasm] -> phosphatidyl-L-serine (1-16:1, 2-16:1) [cell envelope]. phosphatidyl-L-serine (1-16:1, 2-16:1) transport, ER membrane-cell envelope (No1), encoded by NEO1.
- phosphatidyl-L-serine (1-16:1, 2-16:1) [cell envelope] + 5.848e-07 prot_Q6CU16 [cytoplasm] -> phosphatidyl-L-serine (1-16:1, 2-16:1) [endoplasmic reticulum membrane]. phosphatidyl-L-serine (1-16:1, 2-16:1) transport, ER membrane-cell envelope (reversible) (No1), encoded by NEO1.
- 5.848e-07 prot_Q6CPW7 [cytoplasm] + pmet_r_3814_REV [Golgi membrane] -> phosphatidyl-L-serine (1-16:1, 2-16:1) [endoplasmic reticulum membrane]. phosphatidyl-L-serine (1-16:1, 2-16:1) transport, ER membrane-Golgi membrane (reversible) (No2), encoded by DNF3.
- 5.848e-07 prot_Q6CPW7 [cytoplasm] + pmet_r_3815 [endoplasmic reticulum membrane] -> phosphatidyl-L-serine (1-18:0, 2-16:1) [Golgi membrane]. phosphatidyl-L-serine (1-18:0, 2-16:1) transport, ER membrane-Golgi membrane (No2), encoded by DNF3.
- phosphatidyl-L-serine (1-18:0, 2-16:1) -> pmet_r_3815_REV in the Golgi membrane. phosphatidyl-L-serine (1-18:0, 2-16:1) transport, ER membrane-Golgi membrane (reversible) (arm), encoded by NEO1 or DNF3.
- 5.848e-07 prot_Q6CU16 [cytoplasm] + pmet_r_3815_REV [Golgi membrane] -> phosphatidyl-L-serine (1-18:0, 2-16:1) [endoplasmic reticulum membrane]. phosphatidyl-L-serine (1-18:0, 2-16:1) transport, ER membrane-Golgi membrane (reversible) (No1), encoded by NEO1.
- phosphatidyl-L-serine (1-18:0, 2-16:1) [endoplasmic reticulum membrane] -> 0.762018 phosphatidyl-L-serine backbone [endoplasmic reticulum membrane] + 0.254413 C16:1 chain [cytoplasm] + 0.284483 C18:0 chain [cytoplasm]. phosphatidyl-L-serine (1-18:0, 2-16:1) [endoplasmic reticulum membrane] SLIME rxn, no gene assigned.
- phosphatidyl-L-serine (1-18:0, 2-16:1) [endoplasmic reticulum membrane] -> phosphatidyl-L-serine (1-18:0, 2-16:1) [mitochondrial membrane]. phosphatidyl-L-serine (1-18:0, 2-16:1) transport, ER membrane-mitochondrial membrane, no gene assigned.
- phosphatidyl-L-serine (1-18:0, 2-16:1) [mitochondrial membrane] -> phosphatidyl-L-serine (1-18:0, 2-16:1) [endoplasmic reticulum membrane]. phosphatidyl-L-serine (1-18:0, 2-16:1) transport, ER membrane-mitochondrial membrane (reversible), no gene assigned.
- phosphatidyl-L-serine (1-18:0, 2-16:1) [endoplasmic reticulum membrane] -> phosphatidyl-L-serine (1-18:0, 2-16:1) [vacuolar membrane]. phosphatidyl-L-serine (1-18:0, 2-16:1) transport, ER membrane-vacuolar membrane, no gene assigned.
- phosphatidyl-L-serine (1-18:0, 2-16:1) [vacuolar membrane] -> phosphatidyl-L-serine (1-18:0, 2-16:1) [endoplasmic reticulum membrane]. phosphatidyl-L-serine (1-18:0, 2-16:1) transport, ER membrane-vacuolar membrane (reversible), no gene assigned.
- phosphatidyl-L-serine (1-18:0, 2-16:1) -> pmet_r_3815 in the endoplasmic reticulum membrane. phosphatidyl-L-serine (1-18:0, 2-16:1) transport, ER membrane-Golgi membrane (arm), encoded by NEO1 or DNF3.
- 5.848e-07 prot_Q6CU16 [cytoplasm] + pmet_r_3815 [endoplasmic reticulum membrane] -> phosphatidyl-L-serine (1-18:0, 2-16:1) [Golgi membrane]. phosphatidyl-L-serine (1-18:0, 2-16:1) transport, ER membrane-Golgi membrane (No1), encoded by NEO1.
- phosphatidyl-L-serine (1-18:0, 2-16:1) [endoplasmic reticulum membrane] + 5.848e-07 prot_Q6CU16 [cytoplasm] -> phosphatidyl-L-serine (1-18:0, 2-16:1) [cell envelope]. phosphatidyl-L-serine (1-18:0, 2-16:1) transport, ER membrane-cell envelope (No1), encoded by NEO1.
- phosphatidyl-L-serine (1-18:0, 2-16:1) [cell envelope] + 5.848e-07 prot_Q6CU16 [cytoplasm] -> phosphatidyl-L-serine (1-18:0, 2-16:1) [endoplasmic reticulum membrane]. phosphatidyl-L-serine (1-18:0, 2-16:1) transport, ER membrane-cell envelope (reversible) (No1), encoded by NEO1.
- 5.848e-07 prot_Q6CPW7 [cytoplasm] + pmet_r_3815_REV [Golgi membrane] -> phosphatidyl-L-serine (1-18:0, 2-16:1) [endoplasmic reticulum membrane]. phosphatidyl-L-serine (1-18:0, 2-16:1) transport, ER membrane-Golgi membrane (reversible) (No2), encoded by DNF3.
- 5.848e-07 prot_Q6CPW7 [cytoplasm] + pmet_r_3816 [endoplasmic reticulum membrane] -> phosphatidyl-L-serine (1-18:1, 2-16:1) [Golgi membrane]. phosphatidyl-L-serine (1-18:1, 2-16:1) transport, ER membrane-Golgi membrane (No2), encoded by DNF3.
- phosphatidyl-L-serine (1-18:1, 2-16:1) -> pmet_r_3816_REV in the Golgi membrane. phosphatidyl-L-serine (1-18:1, 2-16:1) transport, ER membrane-Golgi membrane (reversible) (arm), encoded by NEO1 or DNF3.
- 5.848e-07 prot_Q6CU16 [cytoplasm] + pmet_r_3816_REV [Golgi membrane] -> phosphatidyl-L-serine (1-18:1, 2-16:1) [endoplasmic reticulum membrane]. phosphatidyl-L-serine (1-18:1, 2-16:1) transport, ER membrane-Golgi membrane (reversible) (No1), encoded by NEO1.
- phosphatidyl-L-serine (1-18:1, 2-16:1) [endoplasmic reticulum membrane] -> 0.760002 phosphatidyl-L-serine backbone [endoplasmic reticulum membrane] + 0.254413 C16:1 chain [cytoplasm] + 0.282467 C18:1 chain [cytoplasm]. phosphatidyl-L-serine (1-18:1, 2-16:1) [endoplasmic reticulum membrane] SLIME rxn, no gene assigned.
- phosphatidyl-L-serine (1-18:1, 2-16:1) [endoplasmic reticulum membrane] -> phosphatidyl-L-serine (1-18:1, 2-16:1) [mitochondrial membrane]. phosphatidyl-L-serine (1-18:1, 2-16:1) transport, ER membrane-mitochondrial membrane, no gene assigned.
- phosphatidyl-L-serine (1-18:1, 2-16:1) [mitochondrial membrane] -> phosphatidyl-L-serine (1-18:1, 2-16:1) [endoplasmic reticulum membrane]. phosphatidyl-L-serine (1-18:1, 2-16:1) transport, ER membrane-mitochondrial membrane (reversible), no gene assigned.
- phosphatidyl-L-serine (1-18:1, 2-16:1) [endoplasmic reticulum membrane] -> phosphatidyl-L-serine (1-18:1, 2-16:1) [vacuolar membrane]. phosphatidyl-L-serine (1-18:1, 2-16:1) transport, ER membrane-vacuolar membrane, no gene assigned.
- phosphatidyl-L-serine (1-18:1, 2-16:1) [vacuolar membrane] -> phosphatidyl-L-serine (1-18:1, 2-16:1) [endoplasmic reticulum membrane]. phosphatidyl-L-serine (1-18:1, 2-16:1) transport, ER membrane-vacuolar membrane (reversible), no gene assigned.
- phosphatidyl-L-serine (1-18:1, 2-16:1) -> pmet_r_3816 in the endoplasmic reticulum membrane. phosphatidyl-L-serine (1-18:1, 2-16:1) transport, ER membrane-Golgi membrane (arm), encoded by NEO1 or DNF3.
- 5.848e-07 prot_Q6CU16 [cytoplasm] + pmet_r_3816 [endoplasmic reticulum membrane] -> phosphatidyl-L-serine (1-18:1, 2-16:1) [Golgi membrane]. phosphatidyl-L-serine (1-18:1, 2-16:1) transport, ER membrane-Golgi membrane (No1), encoded by NEO1.
- phosphatidyl-L-serine (1-18:1, 2-16:1) [endoplasmic reticulum membrane] + 5.848e-07 prot_Q6CU16 [cytoplasm] -> phosphatidyl-L-serine (1-18:1, 2-16:1) [cell envelope]. phosphatidyl-L-serine (1-18:1, 2-16:1) transport, ER membrane-cell envelope (No1), encoded by NEO1.
- phosphatidyl-L-serine (1-18:1, 2-16:1) [cell envelope] + 5.848e-07 prot_Q6CU16 [cytoplasm] -> phosphatidyl-L-serine (1-18:1, 2-16:1) [endoplasmic reticulum membrane]. phosphatidyl-L-serine (1-18:1, 2-16:1) transport, ER membrane-cell envelope (reversible) (No1), encoded by NEO1.
- 5.848e-07 prot_Q6CPW7 [cytoplasm] + pmet_r_3816_REV [Golgi membrane] -> phosphatidyl-L-serine (1-18:1, 2-16:1) [endoplasmic reticulum membrane]. phosphatidyl-L-serine (1-18:1, 2-16:1) transport, ER membrane-Golgi membrane (reversible) (No2), encoded by DNF3.
- 5.848e-07 prot_Q6CPW7 [cytoplasm] + pmet_r_3817 [endoplasmic reticulum membrane] -> phosphatidyl-L-serine (1-16:0, 2-18:1) [Golgi membrane]. phosphatidyl-L-serine (1-16:0, 2-18:1) transport, ER membrane-Golgi membrane (No2), encoded by DNF3.
- phosphatidyl-L-serine (1-16:0, 2-18:1) -> pmet_r_3817_REV in the Golgi membrane. phosphatidyl-L-serine (1-16:0, 2-18:1) transport, ER membrane-Golgi membrane (reversible) (arm), encoded by NEO1 or DNF3.
- 5.848e-07 prot_Q6CU16 [cytoplasm] + pmet_r_3817_REV [Golgi membrane] -> phosphatidyl-L-serine (1-16:0, 2-18:1) [endoplasmic reticulum membrane]. phosphatidyl-L-serine (1-16:0, 2-18:1) transport, ER membrane-Golgi membrane (reversible) (No1), encoded by NEO1.
- phosphatidyl-L-serine (1-16:0, 2-18:1) [endoplasmic reticulum membrane] -> 0.762018 phosphatidyl-L-serine backbone [endoplasmic reticulum membrane] + 0.256429 C16:0 chain [cytoplasm] + 0.282467 C18:1 chain [cytoplasm]. phosphatidyl-L-serine (1-16:0, 2-18:1) [endoplasmic reticulum membrane] SLIME rxn, no gene assigned.
- phosphatidyl-L-serine (1-16:0, 2-18:1) [endoplasmic reticulum membrane] -> phosphatidyl-L-serine (1-16:0, 2-18:1) [mitochondrial membrane]. phosphatidyl-L-serine (1-16:0, 2-18:1) transport, ER membrane-mitochondrial membrane, no gene assigned.
- phosphatidyl-L-serine (1-16:0, 2-18:1) [mitochondrial membrane] -> phosphatidyl-L-serine (1-16:0, 2-18:1) [endoplasmic reticulum membrane]. phosphatidyl-L-serine (1-16:0, 2-18:1) transport, ER membrane-mitochondrial membrane (reversible), no gene assigned.
- phosphatidyl-L-serine (1-16:0, 2-18:1) [endoplasmic reticulum membrane] -> phosphatidyl-L-serine (1-16:0, 2-18:1) [vacuolar membrane]. phosphatidyl-L-serine (1-16:0, 2-18:1) transport, ER membrane-vacuolar membrane, no gene assigned.
- phosphatidyl-L-serine (1-16:0, 2-18:1) [vacuolar membrane] -> phosphatidyl-L-serine (1-16:0, 2-18:1) [endoplasmic reticulum membrane]. phosphatidyl-L-serine (1-16:0, 2-18:1) transport, ER membrane-vacuolar membrane (reversible), no gene assigned.
- phosphatidyl-L-serine (1-16:0, 2-18:1) -> pmet_r_3817 in the endoplasmic reticulum membrane. phosphatidyl-L-serine (1-16:0, 2-18:1) transport, ER membrane-Golgi membrane (arm), encoded by NEO1 or DNF3.
- 5.848e-07 prot_Q6CU16 [cytoplasm] + pmet_r_3817 [endoplasmic reticulum membrane] -> phosphatidyl-L-serine (1-16:0, 2-18:1) [Golgi membrane]. phosphatidyl-L-serine (1-16:0, 2-18:1) transport, ER membrane-Golgi membrane (No1), encoded by NEO1.
- phosphatidyl-L-serine (1-16:0, 2-18:1) [endoplasmic reticulum membrane] + 5.848e-07 prot_Q6CU16 [cytoplasm] -> phosphatidyl-L-serine (1-16:0, 2-18:1) [cell envelope]. phosphatidyl-L-serine (1-16:0, 2-18:1) transport, ER membrane-cell envelope (No1), encoded by NEO1.
- phosphatidyl-L-serine (1-16:0, 2-18:1) [cell envelope] + 5.848e-07 prot_Q6CU16 [cytoplasm] -> phosphatidyl-L-serine (1-16:0, 2-18:1) [endoplasmic reticulum membrane]. phosphatidyl-L-serine (1-16:0, 2-18:1) transport, ER membrane-cell envelope (reversible) (No1), encoded by NEO1.
- 5.848e-07 prot_Q6CPW7 [cytoplasm] + pmet_r_3817_REV [Golgi membrane] -> phosphatidyl-L-serine (1-16:0, 2-18:1) [endoplasmic reticulum membrane]. phosphatidyl-L-serine (1-16:0, 2-18:1) transport, ER membrane-Golgi membrane (reversible) (No2), encoded by DNF3.
- 5.848e-07 prot_Q6CPW7 [cytoplasm] + pmet_r_3818 [endoplasmic reticulum membrane] -> phosphatidyl-L-serine (1-16:1, 2-18:1) [Golgi membrane]. phosphatidyl-L-serine (1-16:1, 2-18:1) transport, ER membrane-Golgi membrane (No2), encoded by DNF3.
- phosphatidyl-L-serine (1-16:1, 2-18:1) -> pmet_r_3818_REV in the Golgi membrane. phosphatidyl-L-serine (1-16:1, 2-18:1) transport, ER membrane-Golgi membrane (reversible) (arm), encoded by NEO1 or DNF3.
- 5.848e-07 prot_Q6CU16 [cytoplasm] + pmet_r_3818_REV [Golgi membrane] -> phosphatidyl-L-serine (1-16:1, 2-18:1) [endoplasmic reticulum membrane]. phosphatidyl-L-serine (1-16:1, 2-18:1) transport, ER membrane-Golgi membrane (reversible) (No1), encoded by NEO1.
- phosphatidyl-L-serine (1-16:1, 2-18:1) [endoplasmic reticulum membrane] -> 0.760002 phosphatidyl-L-serine backbone [endoplasmic reticulum membrane] + 0.254413 C16:1 chain [cytoplasm] + 0.282467 C18:1 chain [cytoplasm]. phosphatidyl-L-serine (1-16:1, 2-18:1) [endoplasmic reticulum membrane] SLIME rxn, no gene assigned.
- phosphatidyl-L-serine (1-16:1, 2-18:1) [endoplasmic reticulum membrane] -> phosphatidyl-L-serine (1-16:1, 2-18:1) [mitochondrial membrane]. phosphatidyl-L-serine (1-16:1, 2-18:1) transport, ER membrane-mitochondrial membrane, no gene assigned.
- phosphatidyl-L-serine (1-16:1, 2-18:1) [mitochondrial membrane] -> phosphatidyl-L-serine (1-16:1, 2-18:1) [endoplasmic reticulum membrane]. phosphatidyl-L-serine (1-16:1, 2-18:1) transport, ER membrane-mitochondrial membrane (reversible), no gene assigned.
- phosphatidyl-L-serine (1-16:1, 2-18:1) [endoplasmic reticulum membrane] -> phosphatidyl-L-serine (1-16:1, 2-18:1) [vacuolar membrane]. phosphatidyl-L-serine (1-16:1, 2-18:1) transport, ER membrane-vacuolar membrane, no gene assigned.
- phosphatidyl-L-serine (1-16:1, 2-18:1) [vacuolar membrane] -> phosphatidyl-L-serine (1-16:1, 2-18:1) [endoplasmic reticulum membrane]. phosphatidyl-L-serine (1-16:1, 2-18:1) transport, ER membrane-vacuolar membrane (reversible), no gene assigned.
- phosphatidyl-L-serine (1-16:1, 2-18:1) -> pmet_r_3818 in the endoplasmic reticulum membrane. phosphatidyl-L-serine (1-16:1, 2-18:1) transport, ER membrane-Golgi membrane (arm), encoded by NEO1 or DNF3.
- 5.848e-07 prot_Q6CU16 [cytoplasm] + pmet_r_3818 [endoplasmic reticulum membrane] -> phosphatidyl-L-serine (1-16:1, 2-18:1) [Golgi membrane]. phosphatidyl-L-serine (1-16:1, 2-18:1) transport, ER membrane-Golgi membrane (No1), encoded by NEO1.
- phosphatidyl-L-serine (1-16:1, 2-18:1) [endoplasmic reticulum membrane] + 5.848e-07 prot_Q6CU16 [cytoplasm] -> phosphatidyl-L-serine (1-16:1, 2-18:1) [cell envelope]. phosphatidyl-L-serine (1-16:1, 2-18:1) transport, ER membrane-cell envelope (No1), encoded by NEO1.
- phosphatidyl-L-serine (1-16:1, 2-18:1) [cell envelope] + 5.848e-07 prot_Q6CU16 [cytoplasm] -> phosphatidyl-L-serine (1-16:1, 2-18:1) [endoplasmic reticulum membrane]. phosphatidyl-L-serine (1-16:1, 2-18:1) transport, ER membrane-cell envelope (reversible) (No1), encoded by NEO1.
- 5.848e-07 prot_Q6CPW7 [cytoplasm] + pmet_r_3818_REV [Golgi membrane] -> phosphatidyl-L-serine (1-16:1, 2-18:1) [endoplasmic reticulum membrane]. phosphatidyl-L-serine (1-16:1, 2-18:1) transport, ER membrane-Golgi membrane (reversible) (No2), encoded by DNF3.
- 5.848e-07 prot_Q6CPW7 [cytoplasm] + pmet_r_3819 [endoplasmic reticulum membrane] -> phosphatidyl-L-serine (1-18:0, 2-18:1) [Golgi membrane]. phosphatidyl-L-serine (1-18:0, 2-18:1) transport, ER membrane-Golgi membrane (No2), encoded by DNF3.
- phosphatidyl-L-serine (1-18:0, 2-18:1) -> pmet_r_3819_REV in the Golgi membrane. phosphatidyl-L-serine (1-18:0, 2-18:1) transport, ER membrane-Golgi membrane (reversible) (arm), encoded by NEO1 or DNF3.
- 5.848e-07 prot_Q6CU16 [cytoplasm] + pmet_r_3819_REV [Golgi membrane] -> phosphatidyl-L-serine (1-18:0, 2-18:1) [endoplasmic reticulum membrane]. phosphatidyl-L-serine (1-18:0, 2-18:1) transport, ER membrane-Golgi membrane (reversible) (No1), encoded by NEO1.
- phosphatidyl-L-serine (1-18:0, 2-18:1) [endoplasmic reticulum membrane] -> 0.790072 phosphatidyl-L-serine backbone [endoplasmic reticulum membrane] + 0.284483 C18:0 chain [cytoplasm] + 0.282467 C18:1 chain [cytoplasm]. phosphatidyl-L-serine (1-18:0, 2-18:1) [endoplasmic reticulum membrane] SLIME rxn, no gene assigned.
- phosphatidyl-L-serine (1-18:0, 2-18:1) [endoplasmic reticulum membrane] -> phosphatidyl-L-serine (1-18:0, 2-18:1) [mitochondrial membrane]. phosphatidyl-L-serine (1-18:0, 2-18:1) transport, ER membrane-mitochondrial membrane, no gene assigned.
- phosphatidyl-L-serine (1-18:0, 2-18:1) [mitochondrial membrane] -> phosphatidyl-L-serine (1-18:0, 2-18:1) [endoplasmic reticulum membrane]. phosphatidyl-L-serine (1-18:0, 2-18:1) transport, ER membrane-mitochondrial membrane (reversible), no gene assigned.